Organism: Aspergillus steynii IBT 23096. Proteins placed by automatic annotation (unreviewed entries).

Sub-pathway: chorismate from D-erythrose 4-phosphate and phosphoenolpyruvate
Step 1 of 7: 3-deoxy-7-phosphoheptulonate synthase (EC 2.5.1.54). Genes: P170DRAFT_470093 (A0A2I2GP39)
  D-erythrose 4-phosphate + phosphoenolpyruvate + H2O = 7-phospho-2-dehydro-3-deoxy-D-arabino-heptonate + phosphate [RHEA:14717]
Step 6 of 7: 3-phosphoshikimate 1-carboxyvinyltransferase (EC 2.5.1.19); 3-dehydroquinate synthase (EC 4.2.3.4); 3-dehydroquinate dehydratase (EC 4.2.1.10); shikimate dehydrogenase (NADP(+)) (EC 1.1.1.25); shikimate kinase (EC 2.7.1.71). Genes: P170DRAFT_434060 (A0A2I2GHB5)
  3-phosphoshikimate + phosphoenolpyruvate = 5-O-(1-carboxyvinyl)-3-phosphoshikimate + phosphate [RHEA:21256]
  7-phospho-2-dehydro-3-deoxy-D-arabino-heptonate = 3-dehydroquinate + phosphate [RHEA:21968]
  3-dehydroquinate = 3-dehydroshikimate + H2O [RHEA:21096]
  shikimate + NADP(+) = 3-dehydroshikimate + NADPH + H(+) [RHEA:17737]
  shikimate + ATP = 3-phosphoshikimate + ADP + H(+) [RHEA:13121]
Step 7 of 7: chorismate synthase (EC 4.2.3.5). Genes: P170DRAFT_438630 (A0A2I2G233)
  5-O-(1-carboxyvinyl)-3-phosphoshikimate = chorismate + phosphate [RHEA:21020]

Not placed at a step:
Other members. Genes: P170DRAFT_499803 (A0A2I2G3I0)

Pathway: chorismate biosynthesis (metabolic intermediate biosynthesis) in Aspergillus steynii IBT 23096.
